Phenylacetate degradation in Parazoarcus communis

Class: Aromatic compound metabolism. Proteins placed by automatic annotation (unreviewed entries).

Member: phenylacetate--CoA ligase (EC 6.2.1.30). Genes: paaF (CEW83_16065, A0A2U8GTH1)
  2-phenylacetate + ATP + CoA = phenylacetyl-CoA + AMP + diphosphate [RHEA:20956]
